EMBL GEMs Prochlorococcus marinus subsp pastoris str CCMP1986 MED4: Oxidative Phosphorylation
Organism: Prochlorococcus marinus subsp pastoris str CCMP1986 MED4
8 reactions and 10 genes.
The model file names no subsystems; reactions are grouped by the subsystem or pathway that their identifiers have in BiGG, VMH, KEGG or MetaCyc, so a group may be only a fragment of its pathway.

reaction | equation | compartment | EC | gene rule | PMID
CA2abc: Calcium transport via ABC system | ATP [cytosol] + H2O [cytosol] + Calcium [extracellular space] -> ADP [cytosol] + Calcium [cytosol] + H+ [cytosol] + Phosphate [cytosol] | several | 3.6.3.8 | - | -
CYO1bpp_syn: Cytochrome c oxidase, synechocystis (2 protons) | 4 H+ [cytosol] + 0.5 O2 [periplasm] + 2 Ferrocytochrome c6 [periplasm] -> 2 H+ [periplasm] + H2O [periplasm] + 2 Ferricytochrome c6 [periplasm] | several | - | WP_011132080.1 and WP_011132081.1 and WP_011132082.1 | -
CYTBO3_4pp: Cytochrome oxidase bo3 (ubiquinol-8: 4 protons) (periplasm) | 4 H+ [cytosol] + 0.5 O2 [cytosol] + Ubiquinol-8 [cytosol] -> H2O [cytosol] + Ubiquinone-8 [cytosol] + 4 H+ [periplasm] | several | - | - | -
NADH5: NADH dehydrogenase (ubiquinone-8 ) | H+ + NADH + Ubiquinone-8 -> NAD+ + Ubiquinol-8 | cytosol | - | WP_011131720.1 or WP_011132071.1 | -
NADTRHD: NAD transhydrogenase | NAD+ + NADPH -> NADH + NADP+ | cytosol | 1.6.1.3 | (WP_011132778.1 and WP_011132780.1) or (WP_011132778.1 and WP_011132779.1 and WP_011132780.1) | -
THD2: NAD(P) transhydrogenase | NADH [cytosol] + NADP+ [cytosol] + 2 H+ [extracellular space] -> 2 H+ [cytosol] + NAD+ [cytosol] + NADPH [cytosol] | several | 1.6.1.1 | WP_011132778.1 and WP_011132780.1 | -
THD2pp: NAD(P) transhydrogenase (periplasm) | NADH [cytosol] + NADP+ [cytosol] + 2 H+ [periplasm] -> 2 H+ [cytosol] + NAD+ [cytosol] + NADPH [cytosol] | several | 1.6.1.1 | WP_011132778.1 and WP_011132780.1 | -
TRDR: Thioredoxin reductase (NADPH) | H+ + NADPH + Oxidized thioredoxin -> NADP+ + Reduced thioredoxin | cytosol | 1.8.1.9 | WP_011131850.1 or WP_011132783.1 | -